A KEGG organism pathway
Organism: Podospora pseudocomata (Eukaryotes > Fungi > Ascomycetes > Sordariomycetes)
Projected from a reference pathway through KEGG orthologs, so not all of it need apply to this organism.

## Reaction sequence 1
1) 5-Phospho-alpha-D-ribose 1-diphosphate <=> 1-(5-Phospho-D-ribosyl)-ATP. 1-(5-Phospho-D-ribosyl)-ATP + Diphosphate <=> ATP + 5-Phospho-alpha-D-ribose 1-diphosphate (R01071, EC 2.4.2.17). Catalysed by ATP phosphoribosyltransferase: HIS1 (87905562).
2) 1-(5-Phospho-D-ribosyl)-ATP => Phosphoribosyl-AMP. 1-(5-Phospho-D-ribosyl)-ATP + H2O <=> Phosphoribosyl-AMP + Diphosphate (R04035, EC 3.6.1.31). Catalysed by phosphoribosyl-ATP pyrophosphohydrolase / phosphoribosyl-AMP cyclohydrolase / histidinol dehydrogenase: HIS4 (87905477).
3) Phosphoribosyl-AMP => 5-(5-Phospho-D-ribosylaminoformimino)-1-(5-phosphoribosyl)-imidazole-4-carboxamide. Phosphoribosyl-AMP + H2O <=> 5-(5-Phospho-D-ribosylaminoformimino)-1-(5-phosphoribosyl)-imidazole-4-carboxamide (R04037, EC 3.5.4.19). Catalysed by phosphoribosyl-ATP pyrophosphohydrolase / phosphoribosyl-AMP cyclohydrolase / histidinol dehydrogenase: HIS4.
4) 5-(5-Phospho-D-ribosylaminoformimino)-1-(5-phosphoribosyl)-imidazole-4-carboxamide <=> N-(5'-Phospho-D-1'-ribulosylformimino)-5-amino-1-(5''-phospho-D-ribosyl)-4-imidazolecarboxamide (R04640, EC 5.3.1.16). Catalysed by phosphoribosylformimino-5-aminoimidazole carboxamide ribotide isomerase: HIS6 (87912939).
5) N-(5'-Phospho-D-1'-ribulosylformimino)-5-amino-1-(5''-phospho-D-ribosyl)-4-imidazolecarboxamide => D-erythro-1-(Imidazol-4-yl)glycerol 3-phosphate. N-(5'-Phospho-D-1'-ribulosylformimino)-5-amino-1-(5''-phospho-D-ribosyl)-4-imidazolecarboxamide + L-Glutamine <=> D-erythro-1-(Imidazol-4-yl)glycerol 3-phosphate + 1-(5'-Phosphoribosyl)-5-amino-4-imidazolecarboxamide + L-Glutamate (R04558, EC 4.3.2.10). Catalysed by imidazole glycerol-phosphate synthase: HIS7 (87908158).
6) D-erythro-1-(Imidazol-4-yl)glycerol 3-phosphate => 3-(Imidazol-4-yl)-2-oxopropyl phosphate. D-erythro-1-(Imidazol-4-yl)glycerol 3-phosphate <=> 3-(Imidazol-4-yl)-2-oxopropyl phosphate + H2O (R03457, EC 4.2.1.19). Catalysed by imidazoleglycerol-phosphate dehydratase: HIS3 (87907080).
7) 3-(Imidazol-4-yl)-2-oxopropyl phosphate <=> L-Histidinol phosphate. L-Histidinol phosphate + 2-Oxoglutarate <=> 3-(Imidazol-4-yl)-2-oxopropyl phosphate + L-Glutamate (R03243, EC 2.6.1.9). Catalysed by histidinol-phosphate aminotransferase: HIS5 (87906582).
8) L-Histidinol phosphate => L-Histidinol. L-Histidinol phosphate + H2O <=> L-Histidinol + Orthophosphate (R03013, EC 3.1.3.15). Catalysed by histidinol-phosphatase (PHP family): QC762_123030 (87906625).
9) L-Histidinol => L-Histidinal. L-Histidinol + NAD+ <=> L-Histidinal + NADH + H+ (R03012, EC 1.1.1.23). Catalysed by phosphoribosyl-ATP pyrophosphohydrolase / phosphoribosyl-AMP cyclohydrolase / histidinol dehydrogenase: HIS4.
10) L-Histidinal => L-Histidine. L-Histidinal + H2O + NAD+ <=> L-Histidine + NADH + H+ (R01163, EC 1.1.1.23). Catalysed by phosphoribosyl-ATP pyrophosphohydrolase / phosphoribosyl-AMP cyclohydrolase / histidinol dehydrogenase: HIS4.

## Reaction sequence 2
1) L-Histidine => Hercynine. L-Histidine + 3 S-Adenosyl-L-methionine + H+ <=> Hercynine + 3 S-Adenosyl-L-homocysteine (R01169, EC 2.1.1.44). Catalysed by L-histidine Nalpha-methyltransferase / hercynylcysteine S-oxide synthase: EGT1 (87908561).
2) Hercynine => S-(Hercyn-2-yl)-L-cysteine S-oxide. Hercynine + L-Cysteine + Oxygen <=> S-(Hercyn-2-yl)-L-cysteine S-oxide + H2O (R11014, EC 1.21.3.10). Catalysed by L-histidine Nalpha-methyltransferase / hercynylcysteine S-oxide synthase: EGT1.
3) S-(Hercyn-2-yl)-L-cysteine S-oxide => Ergothioneine. S-(Hercyn-2-yl)-L-cysteine S-oxide + Reduced acceptor <=> Ergothioneine + Pyruvate + Ammonia + Acceptor (R11023, EC 4.4.1.36). Catalysed by hercynylcysteine S-oxide lyase: QC762_300210 (87908240).

## Further reactions
Imidazole-4-acetaldehyde => Imidazole-4-acetate. Imidazole-4-acetaldehyde + NAD+ + H2O <=> Imidazole-4-acetate + NADH + H+ (R04065, EC 1.2.1.3). Catalysed by aldehyde dehydrogenase (NAD+): ALD2 (87904091), QC762_404550 (87909820), ALD5 (87912100).
N-Methylhistamine => Methylimidazole acetaldehyde. N-Methylhistamine + H2O + Oxygen <=> Methylimidazole acetaldehyde + Ammonia + Hydrogen peroxide (R04674, EC 1.4.3.4). Catalysed by monoamine oxidase: QC762_403920 (87909759).
Carnosine => beta-Alanyl-N(pi)-methyl-L-histidine. S-Adenosyl-L-methionine + Carnosine <=> S-Adenosyl-L-homocysteine + beta-Alanyl-N(pi)-methyl-L-histidine (R02144, EC 2.1.1.22). Catalysed by carnosine N-methyltransferase: QC762_212020 (87908005).

## Compounds on the reference map, across all species
L-Glutamate; 2-Oxoglutarate; L-Aspartate; 5-Phospho-alpha-D-ribose 1-diphosphate; L-Histidine; Carnosine; Histamine; N-Formimino-L-glutamate; Urocanate; L-Histidinol; N-Formyl-L-aspartate; N-Formyl-L-glutamate; L-Histidinol phosphate; N(pi)-Methyl-L-histidine; beta-Alanyl-N(pi)-methyl-L-histidine; 3-(Imidazol-4-yl)-2-oxopropyl phosphate; L-Histidinal; 1-(5-Phospho-D-ribosyl)-ATP; Phosphoribosyl-AMP; Imidazole-4-acetate; Imidazol-5-yl-pyruvate; N-Formimino-L-aspartate; 4-Imidazolone-5-propanoate; 1-(5-Phosphoribosyl)imidazole-4-acetate; D-erythro-1-(Imidazol-4-yl)glycerol 3-phosphate; 1-(5'-Phosphoribosyl)-5-amino-4-imidazolecarboxamide; 5-(5-Phospho-D-ribosylaminoformimino)-1-(5-phosphoribosyl)-imidazole-4-carboxamide; N-(5'-Phospho-D-1'-ribulosylformimino)-5-amino-1-(5''-phospho-D-ribosyl)-4-imidazolecarboxamide; N-Methylhistamine; Imidazole-4-acetaldehyde; (1-Ribosylimidazole)-4-acetate; 4-Imidazolone-5-acetate; 4-(beta-Acetylaminoethyl)imidazole; Hydantoin-5-propionate; Imidazole lactate; Ergothioneine; Thiourocanic acid; 4-Oxoglutaramate; Hercynine; Methylimidazole acetaldehyde; Methylimidazoleacetic acid; N-Carbamyl-L-glutamate; Isoglutamine; Formylisoglutamine; Dihydrourocanate; S-(Hercyn-2-yl)-L-cysteine S-oxide; gamma-L-Glutamyl-S-(hercyn-2-yl)-L-cysteine S-oxide

This pathway is Histidine metabolism - Podospora pseudocomata.
KEGG pathway ppsd00340
Class: Metabolism > Amino acid metabolism

## Modules complete in this genome
Histidine biosynthesis, PRPP => histidine (M00026)
Ergothioneine biosynthesis, fungi, histidine => ergothioneine (M01061)

## Related pathways
Pentose phosphate pathway; Purine metabolism; Alanine, aspartate and glutamate metabolism
